Protoporphyrin-IX biosynthesis in Friedmanniella luteola

Class: Porphyrin-containing compound metabolism. Proteins placed by automatic annotation (unreviewed entries).

Sub-pathway: 5-aminolevulinate from L-glutamyl-tRNA(Glu)
Step 1 of 2: glutamyl-tRNA reductase (EC 1.2.1.70). Genes: hemA (SAMN04488543_0421, A0A1H1LT75)
  (S)-4-amino-5-oxopentanoate + tRNA(Glu) + NADP(+) = L-glutamyl-tRNA(Glu) + NADPH + H(+) [RHEA:12344]
Step 2 of 2: glutamate-1-semialdehyde 2,1-aminomutase (EC 5.4.3.8). Genes: hemL (SAMN04488543_0425, A0A1H1LTI8)
  (S)-4-amino-5-oxopentanoate = 5-aminolevulinate [RHEA:14265]

Sub-pathway: coproporphyrinogen-III from 5-aminolevulinate
Step 1 of 4: porphobilinogen synthase (EC 4.2.1.24). Genes: SAMN04488543_0424 (A0A1H1LSY6)
  2 5-aminolevulinate = porphobilinogen + 2 H2O + H(+) [RHEA:24064]
Step 4 of 4: uroporphyrinogen decarboxylase (EC 4.1.1.37). Genes: hemE (SAMN04488543_1734, A0A1H1S7Q1)
  uroporphyrinogen III + 4 H(+) = coproporphyrinogen III + 4 CO2 [RHEA:19865]
